Unassigned in Prevotella dentalis DSM 3688
Subsystem of AGORA2 Prevotella dentalis DSM 3688, a genome-scale metabolic model of Prevotella dentalis DSM 3688, version 2.01. It holds 3 reactions and 2 genes.
Reactions are grouped by the subsystem they have in other AGORA2 strains.

1. Oxaloacetate Decarboxylase, EC 1.1.1.38, 1.1.1.40, 4.1.1.-, 4.1.1.3
   H+ + Oxaloacetate -> CO2 + Pyruvate  (cytoplasm)
   Genes: HMPREF9136_RS08260

2. Isocitrate:NADP+ Oxidoreductase (Decarboxylating) Ec:1.1.1.42
   Isocitrate + NADP+ <-> oxalatosuccinate(3-) + H+ + NADPH  (cytoplasm)
   Genes: HMPREF9136_RS04505

3. Oxalosuccinate:NADP+ Oxidoreductase (Decarboxylating) Ec:1.1.1.42
   oxalatosuccinate(3-) + H+ -> 2-Oxoglutarate + CO2  (cytoplasm)
   Genes: HMPREF9136_RS04505

Genes: HMPREF9136_RS08260, HMPREF9136_RS04505